Regulation of necroptotic cell death

Organism: Sus scrofa
Source: Reactome R-SSC-5675482; GO: regulation of necroptotic process (GO:0060544)

Inferred computationally, by protein orthology, from the curated human pathway; names of forms and residue numbers follow that pathway's proteins.

Parent pathway: RIPK1-mediated regulated necrosis
Child pathways:
- CASP8 activity is inhibited

PMID: 21737330, 18570872, 18621737, 12110583, 20218968, 15701649, 29930286

Steps, following the curated links (steps without a link are placed after those that make their inputs):

Reaction 1: PELI1 binds activated RIPK1:RIPK3
p-S166-RIPK1:p-S199,227-RIPK3 + PELI1 → p-S-RIPK1:p-S199,227-RIPK3:PELI1
Location: cytosol
Where:
  p-S166-RIPK1:p-S199,227-RIPK3 = complex of phospho-RIPK1 {O-phospho-L-serine at 166}, p-S199,227-RIPK3
  p-S199,227-RIPK3: with O-phospho-L-serine at 199, O-phospho-L-serine at 227
  p-S-RIPK1:p-S199,227-RIPK3:PELI1 = complex of phospho-RIPK1 {O-phospho-L-serine at 166}, p-S199,227-RIPK3, PELI1
PMID: 29883609
Followed by: step 2

Reaction 2: PELI1 ubiquitinates RIPK3 at K363
p-S-RIPK1:p-S199,227-RIPK3:PELI1 + K48polyUb → p-S-RIPK1:p-S199,227, K48pUb-363-RIPK3:PELI1
Location: cytosol
Catalyst: p-S-RIPK1:p-S199,227-RIPK3:PELI1, ubiquitin protein ligase activity (active unit: PELI1) (EC 2.3.2.-)
Where:
  p-S-RIPK1:p-S199,227, K48pUb-363-RIPK3:PELI1 = complex of phospho-RIPK1 {O-phospho-L-serine at 166}, PELI1, p-S199,227, K48pUb-363-RIPK3
  p-S199,227, K48pUb-363-RIPK3: with O-phospho-L-serine at 199, O-phospho-L-serine at 227, ubiquitinylated lysine at 363
PMID: 29883609

Reaction 3: MLKL binds ITCH
(p-S-RIPK1:p-S199,227-RIPK3) oligomer:4xp-T357,S358-MLKL + Ub:UBE2L3 + ITCH → p-S-RIPK1:p-S-RIPK3:p-T,S-MLKL:ITCH:Ub:UBE2L3
Location: cytosol
Where:
  (p-S-RIPK1:p-S199,227-RIPK3) oligomer:4xp-T357,S358-MLKL = complex of 4 phospho-MLKL {O-phospho-L-serine at 358, O-phospho-L-threonine at 357}, p-S-RIPK1:p-S199,227-RIPK3 oligomer
  Ub:UBE2L3 = complex of Ub-C86-UBE2L3, ubiquitin
  Ub-C86-UBE2L3: with S-(glycyl)-L-cysteine (Cys-Gly) at 86
  ubiquitin = any of RPS27A(1-76), UBA52(1-76), UBC(1-76)
  p-S-RIPK1:p-S-RIPK3:p-T,S-MLKL:ITCH:Ub:UBE2L3 = complex of (p-S-RIPK1:p-S199,227-RIPK3) oligomer:4xp-T357,S358-MLKL, Ub:UBE2L3, ITCH
PMID: 31712266, 32561730, 22265413, 34999730, 29930286, 28666573, 34750357, 24703947
Follows, from another pathway: RIPK3 phosphorylates MLKL (in RIPK1-mediated regulated necrosis)
Followed by: step 4

Reaction 4: ITCH polyubiquitinates MLKL at K50
p-S-RIPK1:p-S-RIPK3:p-T,S-MLKL:ITCH:Ub:UBE2L3 → Ub-C86-UBE2L3 + (p-S-RIPK1:p-S199,227-RIPK3) oligomer:4xK63PolyUb-K50,p-T357,S358-MLKL + ITCH
Location: cytosol
Catalyst: p-S-RIPK1:p-S-RIPK3:p-T,S-MLKL:ITCH:Ub:UBE2L3, ubiquitin-protein transferase activity (active unit: Ub-C871-ITCH) (EC 6.3.2.19)
Where:
  (p-S-RIPK1:p-S199,227-RIPK3) oligomer:4xK63PolyUb-K50,p-T357,S358-MLKL = complex of phospho-MLKL {O-phospho-L-serine at 358, O-phospho-L-threonine at 357, ubiquitinylated lysine at 50}, p-S-RIPK1:p-S199,227-RIPK3 oligomer
PMID: 34811356, 32561730, 35344427, 34999730, 28666573, 34750357, 24703947

Reaction 5: RIPK3 binds STUB1
STUB1:STUB1 + RIPK3 → RIPK3:STUB1
Location: cytosol
Where:
  STUB1:STUB1 = complex of 2 STUB1
  RIPK3:STUB1 = complex of STUB1:STUB1, RIPK3
PMID: 26900751
Followed by: step 6

Reaction 6: STUB1 ubiquitinates RIPK3 at K55, K363
ubiquitin + RIPK3:STUB1 → Ub-K55,363-RIPK3:STUB1
Location: cytosol
Catalyst: RIPK3:STUB1, ubiquitin-protein transferase activity (active unit: STUB1:STUB1) (EC 6.3.2.19)
Where:
  Ub-K55,363-RIPK3:STUB1 = complex of STUB1:STUB1, Ub-K55,363-RIPK3
  Ub-K55,363-RIPK3: with ubiquitinylated lysine at 363, ubiquitinylated lysine at 55
PMID: 29686306, 16307917, 26900751, 29883609, 24868554

Reaction 7: BIRC2/3 (cIAP1/2) is autoubiquitinated
BIRC2,3,4 + K48polyUb → K48pUb- BIRC2,3,4
Location: cytosol
Catalyst: BIRC2,3,4, ubiquitin-protein transferase activity (EC 6.3.2.19)
Where:
  BIRC2,3,4 = any of BIRC2, BIRC3 (PIAP), XIAP
  K48pUb- BIRC2,3,4 = any of K48pUb-BIRC2, K48pUb-BIRC3 (PIAP), K48pUb-XIAP
  K48pUb-BIRC2: with ubiquitinylated lysine
  K48pUb-BIRC3 (PIAP): with ubiquitinylated lysine
  K48pUb-XIAP: with ubiquitinylated lysine
PMID: 21737330, 21368763, 18570872, 18621737, 15972663, 22095281, 21113135, 16282325, 21737329, 22675671

Reaction 8: RIPK1 is cleaved by CASP8
TRADD:TRAF2:RIPK1:FADD → RIPK1(1-324) + TRAF2:TRADD:RIPK1(325-671):FADD
Location: cytosol
Catalyst: active caspase-8, cysteine-type endopeptidase activity (active unit: Caspase-8 dimer) (EC 3.4.22.-)
Where:
  TRADD:TRAF2:RIPK1:FADD = complex of TRAF2:TRADD:RIPK1, 2 FADD
  TRAF2:TRADD:RIPK1 = complex of RIPK1, 3 TRAF2, 3 TRADD
  TRAF2:TRADD:RIPK1(325-671):FADD = complex of 3 TRAF2, 3 TRADD, RIPK1(325-671), 2 FADD
  active caspase-8 = complex of 2 Caspase-8 dimer
  Caspase-8 dimer = complex of CASP8(217-374), CASP8(385-479)
PMID: 16603398, 31511692, 30867408, 23202447, 29440439, 19416807, 10969767, 22297296, 31827281, 10521396, 21368762, 31827280, 7531702, 21235526, 24098568
Follows, from another pathway: TRADD:TRAF2:RIP1 binds FADD (in TNFR1-induced proapoptotic signaling)

Reaction 9: Small molecule inhibitor binds RIPK1, RIPK3
sorafenib, ponatinib + RIPK1:RIPK3 → RIPK1:RIPK3:sorafenib, ponatinib, pazopanib
Location: cytosol
Where:
  sorafenib, ponatinib = any of AP24534, sorafenib, GW 78603
  AP24534 = ponatinib [Guide to Pharmacology:5890]
  sorafenib = sorafenib [Guide to Pharmacology:5711]
  GW 78603 = pazopanib [Guide to Pharmacology:5698]
  RIPK1:RIPK3 = complex of RIPK1, RIPK3
  RIPK1:RIPK3:sorafenib, ponatinib, pazopanib = complex of sorafenib, ponatinib, RIPK1:RIPK3
PMID: 25801024, 25288762, 28661484, 25996294, 28978109, 29464983

Reaction 10: MLKL binds HSP90:CDC37
MLKL + CDC37 + HSP90 → MLKL:HSP90:CDC37
Location: cytosol
Where:
  CDC37 (as a complex) = complex of 2 CDC37
  HSP90 = complex of 2 HSP90AA1
  MLKL:HSP90:CDC37 = complex of MLKL, CDC37, HSP90
PMID: 31712266, 26933192, 26866270, 26775703

Reaction 11: MLKL binds FLOT1, FLOT2
p-S-RIPK1:p-S199,227-RIPK3:p-T357,S358-MLKL oligomer [cytosol] + FLOT1:FLOT2 [plasma membrane] → p-S-RIPK1:p-S199,227-RIPK3:p-T357,S358-MLKL oligomer:FLOT1:FLOT2 [plasma membrane]
Where:
  p-S-RIPK1:p-S199,227-RIPK3:p-T357,S358-MLKL oligomer = complex of p-S-RIPK1:p-S199,227-RIPK3 oligomer, p-T357,S358-MLKL oligomer
  FLOT1:FLOT2 = complex of FLOT2, FLOT1
  p-S-RIPK1:p-S199,227-RIPK3:p-T357,S358-MLKL oligomer:FLOT1:FLOT2 = complex of p-S-RIPK1:p-S199,227-RIPK3:p-T357,S358-MLKL oligomer, FLOT1:FLOT2
PMID: 32561730, 31138766, 28666573

Reaction 12: ATP binds MLKL
(RIPK1:RIPK3)oligomer:4xMLKL + 4 ATP → (p-S-RIPK1:p-S199,227-RIPK3) oligomer:4x(MLKL:ATP)
Location: cytosol
Where:
  (RIPK1:RIPK3)oligomer:4xMLKL = complex of p-S-RIPK1:p-S199,227-RIPK3 oligomer, 4 MLKL
  (p-S-RIPK1:p-S199,227-RIPK3) oligomer:4x(MLKL:ATP) = complex of p-S-RIPK1:p-S199,227-RIPK3 oligomer, 4 MLKL:ATP
  MLKL:ATP = complex of ATP, MLKL
PMID: 24012422, 24813885, 32561730, 26868910, 24219132, 29930286, 24703947

Reaction 13: RIPK3 is cleaved by CASP8
RIPK3 → RIPK3(1-328) + RIPK3(329-518)
Location: cytosol
Catalyst: active caspase-8, cysteine-type endopeptidase activity (active unit: Caspase-8 dimer) (EC 3.4.22.-)
PMID: 17644308, 23202447, 10969767, 7531702, 10521396

Reaction 14: RIPK3 binds HSP90:CDC37
RIPK3 + CDC37 + HSP90 → RIPK3:HSP90:CDC37
Location: cytosol
Where:
  RIPK3:HSP90:CDC37 = complex of RIPK3, CDC37, HSP90
PMID: 19524513, 26933192, 26866270, 29334122, 26775703, 25852146

Reaction 15: MLKL binds PDCD6IP and SDCBP
p-S-RIPK1:p-S199,227-RIPK3:p-T357,S358-MLKL oligomer + PDCD6IP + SDCBP → p-S-RIPK1:p-S199,227-RIPK3:p-T357,S358-MLKL oligomer:PDCD6IP:SDCBP
Location: cytosol
Where:
  p-S-RIPK1:p-S199,227-RIPK3:p-T357,S358-MLKL oligomer:PDCD6IP:SDCBP = complex of p-S-RIPK1:p-S199,227-RIPK3:p-T357,S358-MLKL oligomer, PDCD6IP, SDCBP
PMID: 22660413, 14505570, 32561730, 28388412, 19520058, 31138766, 28666573, 21690215

Reaction 16: MLKL binds IP4, IP5 and IP6
(p-S-RIPK1:p-S199,227-RIPK3) oligomer:4xp-T357,S358-MLKL + I(1,3,4,5,6)P5 + IP6 + I(1,3,4,6)P4 → p-S-RIPK1:p-S199,227-RIPK3 oligomer:4xMLKL:IP6,IP5, IP4
Location: cytosol
Where:
  I(1,3,4,5,6)P5 = myo-inositol 1,3,4,5,6-pentakisphosphate(10-)
  IP6 = myo-inositol hexakisphosphate(12-)
  I(1,3,4,6)P4 = myo-inositol 1,3,4,6-tetrakisphosphate(8-)
  p-S-RIPK1:p-S199,227-RIPK3 oligomer:4xMLKL:IP6,IP5, IP4 = complex of (p-S-RIPK1:p-S199,227-RIPK3) oligomer:4xp-T357,S358-MLKL, IP4, IP5, IP6
  IP4, IP5, IP6 = any of I(1,3,4,5,6)P5, I(1,3,4,6)P4, IP6
PMID: 29883610, 31031142
Follows, from another pathway: I(3,4,5,6)P4 is phosphorylated to I(1,3,4,5,6)P5 by ITPK1 in the cytosol (in Synthesis of pyrophosphates in the cytosol); I(1,3,4,5,6)P5 is phosphorylated to IP6 by IPPK in the cytosol (in Synthesis of pyrophosphates in the cytosol)

Participating genes (sub-pathways included) (25): BIRC2, CASP8, CDC37, FADD, FAS, FASLG, FLOT1, FLOT2, HSP90AA1, ITCH, MLKL, PDCD6IP, PELI1, PIAP, RIPK1, RIPK3, RPS27A, SDCBP, STUB1, TRADD, TRAF2, UBA52, UBC, UBE2L3, XIAP